Levilactobacillus brevis UH033_1
================================

Carbohydrate-active enzymes of this genome, by CAZy family (locus or protein name [GenBank protein]).
Taxonomy ID: 1580
Lineage: cellular organisms; Bacteria; Bacillati; Bacillota; Bacilli; Lactobacillales; Lactobacillaceae; Levilactobacillus
Glycoside Hydrolases (GH) in 31 proteins; GlycosylTransferases (GT) in 21 proteins; Carbohydrate Esterases (CE) in 3 proteins; Carbohydrate-Binding Modules (CBM) in 9 proteins

GH1 (1): LBUH0331_LBREVIS_UH033_1_02490 (BglA) [CAN3415505.1]
GH2 (2): LBUH0331_LBREVIS_UH033_1_01984 (LacL) [CAN3414513.1]; LBUH0331_LBREVIS_UH033_1_02166 (UidA) [CAN3414865.1]
GH3 (1): LBUH0331_LBREVIS_UH033_1_01676 (BglB) [CAN3413901.1]
GH8 (1): LBUH0331_LBREVIS_UH033_1_01683 [CAN3413915.1]
GH13 (2): LBUH0331_LBREVIS_UH033_1_02331 (Mall_2) [CAN3415195.1]; LBUH0331_LBREVIS_UH033_1_01902 (Mall_1) [CAN3414349.1]
GH25 (6): LBUH0331_LBREVIS_UH033_1_00971 [CAN3412555.1]; LBUH0331_LBREVIS_UH033_1_01297 [CAN3413163.1]; LBUH0331_LBREVIS_UH033_1_02326 [CAN3415185.1]; LBUH0331_LBREVIS_UH033_1_01682 [CAN3413913.1]; LBUH0331_LBREVIS_UH033_1_00607 [CAN3412000.1]; LBUH0331_LBREVIS_UH033_1_02595 [CAN3416498.1]
GH30 (1): LBUH0331_LBREVIS_UH033_1_01947 [CAN3414439.1]
GH31 (2): LBUH0331_LBREVIS_UH033_1_02487 (XylQ) [CAN3415499.1]; LBUH0331_LBREVIS_UH033_1_02165 [CAN3414863.1]
GH36 (1): LBUH0331_LBREVIS_UH033_1_01474 (AgaA) [CAN3413501.1]
GH43 (1): LBUH0331_LBREVIS_UH033_1_01464 [CAN3413481.1]
GH43+CBM91 (2): LBUH0331_LBREVIS_UH033_1_02401 (Xynb_2) [CAN3415335.1]; LBUH0331_LBREVIS_UH033_1_02009 (Xynb_1) [CAN3414563.1]
GH51 (2): LBUH0331_LBREVIS_UH033_1_01466 (Abfa_1) [CAN3413485.1]; LBUH0331_LBREVIS_UH033_1_01942 (Abfa_2) [CAN3414429.1]
GH65 (3): LBUH0331_LBREVIS_UH033_1_02383 (MalP) [CAN3415299.1]; LBUH0331_LBREVIS_UH033_1_01232 (Trepp_1) [CAN3413067.1]; LBUH0331_LBREVIS_UH033_1_01894 (TreP) [CAN3414333.1]
GH73 (2): LBUH0331_LBREVIS_UH033_1_01516 [CAN3413585.1]; LBUH0331_LBREVIS_UH033_1_00301 [CAN3411642.1]
GH104 (1): LBUH0331_LBREVIS_UH033_1_00135 [CAN3411445.1]
GHnc (3): LBUH0331_LBREVIS_UH033_1_02606 [CAN3416531.1]; LBUH0331_LBREVIS_UH033_1_00671 (MltG) [CAN3412103.1]; LBUH0331_LBREVIS_UH033_1_00985 [CAN3412583.1]
GT2 (7): LBUH0331_LBREVIS_UH033_1_02685 (WbbL) [CAN3417107.1]; LBUH0331_LBREVIS_UH033_1_02681 [CAN3417099.1]; LBUH0331_LBREVIS_UH033_1_00613 (IcaA) [CAN3412006.1]; LBUH0331_LBREVIS_UH033_1_02325 (YkoT) [CAN3415183.1]; LBUH0331_LBREVIS_UH033_1_00785 [CAN3412272.1]; LBUH0331_LBREVIS_UH033_1_02684 [CAN3417105.1]; LBUH0331_LBREVIS_UH033_1_01289 [CAN3413149.1]
GT4 (6): LBUH0331_LBREVIS_UH033_1_02675 [CAN3417087.1]; LBUH0331_LBREVIS_UH033_1_01180 (Gtfa_1) [CAN3412967.1]; LBUH0331_LBREVIS_UH033_1_01264 (CpoA) [CAN3413099.1]; LBUH0331_LBREVIS_UH033_1_01181 (Gtfa_2) [CAN3412969.1]; LBUH0331_LBREVIS_UH033_1_02682 [CAN3417101.1]; LBUH0331_LBREVIS_UH033_1_01265 [CAN3413101.1]
GT26 (1): LBUH0331_LBREVIS_UH033_1_00155 (TagA) [CAN3411456.1]
GT28 (1): LBUH0331_LBREVIS_UH033_1_01165 (MurG) [CAN3412937.1]
GT51 (2): LBUH0331_LBREVIS_UH033_1_00829 (PonA) [CAN3412316.1]; LBUH0331_LBREVIS_UH033_1_01205 (PbpF) [CAN3413017.1]
GT119 (3): LBUH0331_LBREVIS_UH033_1_00411 (Roda_1) [CAN3411767.1]; LBUH0331_LBREVIS_UH033_1_01880 (Roda_2) [CAN3414305.1]; LBUH0331_LBREVIS_UH033_1_01117 (FtsW) [CAN3412841.1]
GTnc (1): LBUH0331_LBREVIS_UH033_1_02406 (Tagf_2) [CAN3415345.1]
CE4 (2): LBUH0331_LBREVIS_UH033_1_01995 [CAN3414535.1]; LBUH0331_LBREVIS_UH033_1_02299 (IcaB) [CAN3415131.1]
CE9 (1): LBUH0331_LBREVIS_UH033_1_00152 (NagA) [CAN3411453.1]
CBM50 (6): LBUH0331_LBREVIS_UH033_1_00906 [CAN3412425.1]; LBUH0331_LBREVIS_UH033_1_00998 [CAN3412609.1]; LBUH0331_LBREVIS_UH033_1_00984 [CAN3412581.1]; LBUH0331_LBREVIS_UH033_1_02146 [CAN3414825.1]; LBUH0331_LBREVIS_UH033_1_02605 [CAN3416528.1]; LBUH0331_LBREVIS_UH033_1_02149 [CAN3414831.1]
CBM50+CBM50 (1): LBUH0331_LBREVIS_UH033_1_01133 (YneA) [CAN3412873.1]